Organism: Actinomadura pelletieri DSM 43383. Proteins placed by automatic annotation (unreviewed entries).

Member: cytochrome-c oxidase (EC 7.1.1.9). Genes: BZB76_2873 (A0A495QN39), BZB76_3176 (A0A495QP07)
  4 Fe(II)-[cytochrome c] + O2 + 8 H(+)(in) = 4 Fe(III)-[cytochrome c] + 2 H2O + 4 H(+)(out) [RHEA:11436]

Pathway: oxidative phosphorylation (energy metabolism) in Actinomadura pelletieri DSM 43383.
